MapMan bin: Protein homeostasis > protein quality control > ER Quality Control (ERQC) machinery > BiP chaperone system > ERdj3B-BiP-SDF2 chaperone complex > chaperone component BiP
Species: Salvia bowleyana
Database: MapMan bin assignment (PLAZA 5.0)
Identifier: 19.1.1.2.1.1
Parent bin: Protein homeostasis > protein quality control > ER Quality Control (ERQC) machinery > BiP chaperone system > ERdj3B-BiP-SDF2 chaperone complex

Genes assigned to this bin (2):
- SalBow2G3261
- SalBow8G1933
